# Cationic antimicrobial peptide (CAMP) resistance - Dorea longicatena
KEGG pathway dlo01503
Organism: Dorea longicatena (Prokaryotes > Bacteria > Clostridia > Dorea)
Genes are placed on KEGG's reference pathway by orthology. The organism may not use every step.
Class: Human Diseases > Drug resistance: antimicrobial

Cationic antimicrobial peptides (CAMPs) play an important role in host defense against microbial infection and are key components of the innate immune response. These are found among all classes of life ranging from prokaryotes to humans. In addition to the natural peptides, thousands of synthetic variants have been produced. CAMPs weaken the integrity of the bacterial inner and outer membranes and subsequently kill bacterial cells. On the other hand, bacteria have developed a number of mechanisms against CAMPs. These resistance mechanisms include decreased affinity to CAMPs by substitution of anionic cell surface constituents with cationic molecules; biosynthesis and crosslinking of cell envelope components; external trapping mechanisms that bind or neutralize the CAMPs by direct secretion of proteins, or the release of CAMPs binding molecules from the host cell surface; membrane efflux pumps; and production of peptidases.

Genes:
- K5I24_06605: N-acetylmuramoyl-L-alanine amidase [K01448; EC 3.5.1.28]
- K5I24_10460: N-acetylmuramoyl-L-alanine amidase [K01448; EC 3.5.1.28]
- K5I24_12185: N-acetylmuramoyl-L-alanine amidase [K01448; EC 3.5.1.28]
- K5I24_03550: trypsin-like peptidase domain-containing protein [K04771; EC 3.4.21.107]
